Pathway: Ethylbenzene degradation - Herbaspirillum frisingense
KEGG pathway hfr00642
Organism: Herbaspirillum frisingense (Prokaryotes > Bacteria > Betaproteobacteria > Herbaspirillum)
The steps and any description are KEGG's general ones. This genome's genes are matched to them by orthology.
Class: Metabolism > Xenobiotics biodegradation and metabolism

## Reactions
Ethylbenzene => Styrene. Ethylbenzene <=> Styrene + 2 H+ (R05424, EC 1.14.12.12). Catalysed by naphthalene 1,2-dioxygenase ferredoxin component: G5S34_02910.
Ethylbenzene => (S)-1-Phenylethanol. Ethylbenzene + Oxygen + NADH + H+ <=> (S)-1-Phenylethanol + NAD+ + H2O (R05425, EC 1.14.12.12). Catalysed by naphthalene 1,2-dioxygenase ferredoxin component: G5S34_02910.
Acetophenone => 2-Hydroxyacetophenone. 2 Acetophenone + Oxygen <=> 2 2-Hydroxyacetophenone (R05427, EC 1.14.12.12). Catalysed by naphthalene 1,2-dioxygenase ferredoxin component: G5S34_02910.
Benzoylacetyl-CoA => Acetyl-CoA + Benzoyl-CoA. Benzoylacetyl-CoA + CoA <=> Benzoyl-CoA + Acetyl-CoA (R05506, EC 2.3.1.16). Catalysed by acetyl-CoA acyltransferase: G5S34_01120.
(S)-1-Phenylethanol => Acetophenone. (S)-1-Phenylethanol + Oxygen + NADH + H+ <=> Acetophenone + NAD+ + 2 H2O (R05426, EC 1.14.12.12). Catalysed by naphthalene 1,2-dioxygenase ferredoxin component: G5S34_02910.
